Organism: Streptomyces caatingaensis. Proteins placed by automatic annotation (unreviewed entries).

Member: glycerol-3-phosphate dehydrogenase [NAD(P)(+)] (EC 1.1.1.94); glycerol-3-phosphate dehydrogenase (NAD(+)) (EC 1.1.1.8). Genes: gpsA (AC230_18440, A0A0K9XCH4)
  sn-glycerol 3-phosphate + NAD(+) = dihydroxyacetone phosphate + NADH + H(+) [RHEA:11092]
  sn-glycerol 3-phosphate + NADP(+) = dihydroxyacetone phosphate + NADPH + H(+) [RHEA:11096]

Pathway: glycerophospholipid metabolism (membrane lipid metabolism) in Streptomyces caatingaensis.
